S-adenosyl-L-methionine biosynthesis in Qipengyuania gaetbuli

Class: Amino-acid biosynthesis. Proteins placed by automatic annotation (unreviewed entries).

Sub-pathway: S-adenosyl-L-methionine from L-methionine
Step 1 of 1: methionine adenosyltransferase (EC 2.5.1.6). Genes: metK (GRI42_12495, A0A844Y279)
  L-methionine + ATP + H2O = S-adenosyl-L-methionine + phosphate + diphosphate [RHEA:21080]
